Peptidoglycan biosynthesis in Halomonas beimenensis

Class: Cell wall biogenesis. Proteins placed by automatic annotation (unreviewed entries).

Member: D-alanine--D-alanine ligase (EC 6.3.2.4). Genes: ddl (BEI_1212, A0A291P5Q2)
  2 D-alanine + ATP = D-alanyl-D-alanine + ADP + phosphate + H(+) [RHEA:11224]
Member: UDP-N-acetylmuramate dehydrogenase (EC 1.3.1.98). Genes: murB (BEI_1237, A0A291P5P8)
  UDP-N-acetyl-alpha-D-muramate + NADP(+) = UDP-N-acetyl-3-O-(1-carboxyvinyl)-alpha-D-glucosamine + NADPH + H(+) [RHEA:12248]
Member: glutamate racemase (EC 5.1.1.3). Genes: murI (BEI_2443, A0A291P964)
  L-glutamate = D-glutamate [RHEA:12813]
Member: UDP-N-acetylmuramoyl-L-alanine--D-glutamate ligase (EC 6.3.2.9). Genes: murD (BEI_1208, A0A291P5P4)
  UDP-N-acetyl-alpha-D-muramoyl-L-alanine + D-glutamate + ATP = UDP-N-acetyl-alpha-D-muramoyl-L-alanyl-D-glutamate + ADP + phosphate + H(+) [RHEA:16429]
Member: UDP-N-acetylglucosamine 1-carboxyvinyltransferase (EC 2.5.1.7). Genes: murA (BEI_1183, A0A291P5L2)
  phosphoenolpyruvate + UDP-N-acetyl-alpha-D-glucosamine = UDP-N-acetyl-3-O-(1-carboxyvinyl)-alpha-D-glucosamine + phosphate [RHEA:18681]
Member: UDP-N-acetylmuramate--L-alanine ligase (EC 6.3.2.8). Genes: murC (BEI_1211, A0A291P5Q9)
  UDP-N-acetyl-alpha-D-muramate + L-alanine + ATP = UDP-N-acetyl-alpha-D-muramoyl-L-alanine + ADP + phosphate + H(+) [RHEA:23372]
Member: UDP-N-acetylmuramoyl-L-alanyl-D-glutamate--2,6-diaminopimelate ligase (EC 6.3.2.13). Genes: murE (BEI_1205, A0A291P5P7)
  UDP-N-acetyl-alpha-D-muramoyl-L-alanyl-D-glutamate + meso-2,6-diaminopimelate + ATP = UDP-N-acetyl-alpha-D-muramoyl-L-alanyl-gamma-D-glutamyl-meso-2,6-diaminopimelate + ADP + phosphate + H(+) [RHEA:23676]
Member: peptidoglycan glycosyltransferase (EC 2.4.99.28). Genes: mtgA (BEI_0784, A0A291P4H4), ftsW (BEI_1209, A0A291P5P6), rodA (BEI_2203, A0A291P8H8), mrcA (BEI_3169, A0A291PB80)
  [GlcNAc-(1->4)-Mur2Ac(oyl-L-Ala-gamma-D-Glu-L-Lys-D-Ala-D-Ala)](n)-di-trans,octa-cis-undecaprenyl diphosphate + beta-D-GlcNAc-(1->4)-Mur2Ac(oyl-L-Ala-gamma-D-Glu-L-Lys-D-Ala-D-Ala)-di-trans,octa-cis-undecaprenyl diphosphate = [GlcNAc-(1->4)-Mur2Ac(oyl-L-Ala-gamma-D-Glu-L-Lys-D-Ala-D-Ala)](n+1)-di-trans,octa-cis-undecaprenyl diphosphate + di-trans,octa-cis-undecaprenyl diphosphate + H(+) [RHEA:23708]
Member: UDP-N-acetylmuramoyl-tripeptide--D-alanyl-D-alanine ligase (EC 6.3.2.10). Genes: murF (BEI_1206, A0A291P5L3)
  D-alanyl-D-alanine + UDP-N-acetyl-alpha-D-muramoyl-L-alanyl-gamma-D-glutamyl-meso-2,6-diaminopimelate + ATP = UDP-N-acetyl-alpha-D-muramoyl-L-alanyl-gamma-D-glutamyl-meso-2,6-diaminopimeloyl-D-alanyl-D-alanine + ADP + phosphate + H(+) [RHEA:28374]
Member: phospho-N-acetylmuramoyl-pentapeptide-transferase (EC 2.7.8.13). Genes: mraY (BEI_1207, A0A291P5M0)
  UDP-N-acetyl-alpha-D-muramoyl-L-alanyl-gamma-D-glutamyl-meso-2,6-diaminopimeloyl-D-alanyl-D-alanine + di-trans,octa-cis-undecaprenyl phosphate = di-trans,octa-cis-undecaprenyl diphospho-N-acetyl-alpha-D-muramoyl-L-alanyl-D-glutamyl-meso-2,6-diaminopimeloyl-D-alanyl-D-alanine + UMP [RHEA:28386]
Member: undecaprenyldiphospho-muramoylpentapeptide beta-N-acetylglucosaminyltransferase (EC 2.4.1.227). Genes: murG (BEI_1210, A0A291P5P1)
  di-trans,octa-cis-undecaprenyl diphospho-N-acetyl-alpha-D-muramoyl-L-alanyl-D-glutamyl-meso-2,6-diaminopimeloyl-D-alanyl-D-alanine + UDP-N-acetyl-alpha-D-glucosamine = di-trans,octa-cis-undecaprenyl diphospho-[N-acetyl-alpha-D-glucosaminyl-(1->4)]-N-acetyl-alpha-D-muramoyl-L-alanyl-D-glutamyl-meso-2,6-diaminopimeloyl-D-alanyl-D-alanine + UDP + H(+) [RHEA:31227]
Other members. Genes: ftsI (BEI_1204, A0A291P5N2), erfK1 (BEI_2170, A0A291P8G0), BEI_2187 (A0A291P8G8), dacC (BEI_2200, A0A291P8J3), mrdA (BEI_2204, A0A291P8L0), erfK2 (BEI_2347, A0A291P8W9), BEI_2651 (A0A291P9U6), murJ (BEI_3342, A0A291PBV4)
